One subsystem of 2692629.3 (emmamglass/ProbioticsAndWomensHealth), a genome-scale metabolic model of Copranaerobaculum intestinale: 8 reactions and 2 genes.
The model file names no subsystems; reactions are grouped by the subsystem or pathway that their identifiers have in BiGG, VMH, KEGG or MetaCyc, so a group may be only a fragment of its pathway.
Gene identifiers with a prefix, such as aarg:Aargi30884_10010, appear to be sequence matches in KEGG and can belong to other species.

reaction | equation | compartment | EC | gene rule | PMID
(3R)-3-Hydroxypalmitoyl-[acyl-carrier-protein]:NADP+ oxidoreductase | R-3-hydroxypalmitoyl-acyl-carrierprotein- + NADP + 2 H+ <-> 3-oxohexadecanoyl-acp + NADPH | cytosol | 1.1.1.100, 2.3.1.85, 2.3.1.86 | aarg:Aargi30884_10010 | -
3-Oxo-Dodecanoyl-[Acyl-Carrier Protein] Reductase | D-3-Hydroxydodecanoyl-[acp] + NADP <-> 3-oxododecanoyl-acp + NADPH | cytosol | 1.1.1.100, 2.3.1.85, 2.3.1.86 | aarg:Aargi30884_10010 | -
(3R)-3-Hydroxydecanoyl-[acyl-carrier-protein]:NADP+ oxidoreductase | (R)-3-Hydroxydecanoyl-[acyl-carrier protein] + NADP <-> 3-oxodecanoyl-acp + NADPH + H+ | cytosol | 1.1.1.100, 2.3.1.85, 2.3.1.86 | aarg:Aargi30884_10010 | -
(3R)-3-Hydroxybutanoyl-[acyl-carrier protein]:NADP+ oxidoreductase | (R)-3-Hydroxybutanoyl-[acyl-carrier protein] + NADP <-> Acetoacetyl-ACP + NADPH | cytosol | 1.1.1.100, 2.3.1.85, 2.3.1.86 | aarg:Aargi30884_10010 | -
3-Oxo-Meristoyl-[Acyl-Carrier Protein] Reductase | NADP + HMA <-> 3-oxotetradecanoyl-acp + NADPH | cytosol | 1.1.1.100, 2.3.1.85, 2.3.1.86 | aarg:Aargi30884_10010 | -
(3R)-3-Hydroxyoctanoyl-[acyl-carrier-protein]:NADP+ oxidoreductase | (R)-3-Hydroxyoctanoyl-[acyl-carrier protein] + NADP <-> 3-oxooctanoyl-acp + NADPH + H+ | cytosol | 1.1.1.100, 2.3.1.85, 2.3.1.86 | aarg:Aargi30884_10010 | -
3-Hydroxyhexanoyl-[Acyl-Carrier Protein] Reductase | D-3-Hydroxyhexanoyl-[acp] + NADP <-> 3-Oxohexanoyl-[acp] + NADPH | cytosol | 1.1.1.100, 2.3.1.85, 2.3.1.86 | aarg:Aargi30884_10010 | -
ACCOACr | ATP + Acetyl-CoA + H2CO3 -> ADP + Phosphate + H+ + Malonyl-CoA | cytosol | 6.4.1.2 | naj:B1756_00350 | -

Subsystem: Fatty acid biosynthesis